A KEGG organism pathway
Organism: Planktothrix agardhii (Prokaryotes > Bacteria > Cyanobacteriota > Planktothrix)
Derived from the reference map by orthology, which does not show that the pathway is active here.
Only part of this genome's gene assignments is listed here.

[Reactions]
3-Amino-2-oxopropyl phosphate => Pyridoxine phosphate. 3-Amino-2-oxopropyl phosphate + 1-Deoxy-D-xylulose 5-phosphate <=> Pyridoxine phosphate + Orthophosphate + 2 H2O (R05838, EC 2.6.99.2). Catalysed by pyridoxine 5-phosphate synthase: pdxJ (NIES204_34340).
O-Phospho-4-hydroxy-L-threonine => 4-Hydroxy-L-threonine. O-Phospho-4-hydroxy-L-threonine + H2O <=> 4-Hydroxy-L-threonine + Orthophosphate (R05086, EC 4.2.3.1). Catalysed by threonine synthase: NIES204_13670, thrC (NIES204_15530).
Pyridoxine <=> Pyridoxal. Pyridoxine + NADP+ <=> Pyridoxal + NADPH + H+ (R01708, EC 1.1.1.65). Catalysed by pyridoxine 4-dehydrogenase: NIES204_09780.

Name of this pathway: Vitamin B6 metabolism - Planktothrix agardhii
KEGG pathway pagh00750
Class: Metabolism > Metabolism of cofactors and vitamins
